Clusters of the STRING functional association network
Organism: Candida albicans SC5314
Each line gives the genes, then the name.

CDC45, SLD5, PSF2, CDC46, PSF1, PSF3 -> GINS complex, and DNA replication preinitiation complex assembly
CaO19.3019, CaO19.667, GIN1, CAS1, DLH1, MSH6, MLH3, RAD7, CaO19.1434, RAD57, PMS1, RAD1, RAD50, RAD53, CaO19.5675, CaO19.4163, CaO19.2713, RAD2, RAD59, EXO1, RAD9, DUN1, DNA2, MRE11, RRM3, CaO19.2579, YKU80, CaO19.496, CaO19.6286, CaO19.607, UBC2, LIG4, RAD14, MEC1, RAD52, MUS81, DED81, MLH1, RAD51, RFX1, MSH3, MSH2, RAD18, SLX1, RDH54, PSO2, SGS1, NCE4, RAD10, TEL1, RAD5, RAD16, CaO19.1667, RAD54, ESC4, POL30, CaO19.5970, CaO19.5934 -> ATP-dependent activity, acting on DNA, and DNA damage checkpoint signaling
CaO19.667, GIN1, CAS1, DLH1, MSH6, MLH3, RAD7, CaO19.1434, RAD57, PMS1, RAD1, RAD50, RAD53, CaO19.4163, CaO19.2713, RAD2, RAD59, EXO1, RAD9, DUN1, DNA2, MRE11, RRM3, CaO19.2579, YKU80, CaO19.496, CaO19.6286, CaO19.607, LIG4, RAD14, MEC1, RAD52, MUS81, DED81, MLH1, RAD51, RFX1, MSH3, MSH2, SLX1, RDH54, PSO2, SGS1, NCE4, RAD10, TEL1, RAD16, RAD54, ESC4, POL30, CaO19.5934 -> Mixed, incl. DNA damage sensor activity, and DNA damage checkpoint signaling
CaO19.667, GIN1, CAS1, DLH1, CaO19.1434, RAD57, RAD50, RAD53, RAD59, EXO1, RAD9, DUN1, DNA2, MRE11, RRM3, YKU80, LIG4, MEC1, RAD52, MUS81, DED81, RAD51, RFX1, SLX1, RDH54, PSO2, SGS1, NCE4, TEL1, RAD54, ESC4, CaO19.5934 -> Mixed, incl. Homologous recombination, and Non-homologous end-joining
CAS1, DLH1, RAD57, RAD50, RAD59, EXO1, DNA2, MRE11, YKU80, LIG4, RAD52, MUS81, DED81, RAD51, SLX1, RDH54, PSO2, SGS1, NCE4, RAD54, CaO19.5934 -> Homologous recombination, and Non-homologous end-joining
DLH1, RAD57, RAD59, EXO1, DNA2, RAD52, MUS81, RAD51, RDH54, SGS1, NCE4, RAD54, CaO19.5934 -> Homologous recombination, and 5-flap endonuclease activity
CYK3, CaO19.6240, BUD6, PEA2, SPA2, BUD14, INN1, HOF1, BNR1, KEL1, BNI1 -> Mixed, incl. Actin filament bundle assembly, and Myosin binding
RAD59, RAD52, RAD51, RDH54, RAD54 -> Rad52 family, and DNA translocase activity
EXO1, DNA2, MUS81, SGS1, NCE4, CaO19.5934 -> RecQ family helicase-topoisomerase III complex, and Flap endonuclease activity
BUD6, PEA2, SPA2, BNR1, BNI1 -> Formin, FH2 domain, and Hyphal tip polarisome
CAS1, RAD50, MRE11, YKU80, LIG4, PSO2 -> Non-homologous end-joining
CaO19.667, GIN1, RAD53, RAD9, MEC1, TEL1 -> Mixed, incl. FATC domain, and Positive regulation of cellular respiration
MSH6, MLH3, RAD7, PMS1, RAD1, CaO19.4163, CaO19.2713, RAD2, CaO19.2579, CaO19.496, CaO19.6286, CaO19.607, RAD14, MLH1, MSH3, MSH2, RAD10, RAD16, POL30 -> Mismatch repair, and Nucleotide-excision repair, DNA incision
MSH6, MLH3, PMS1, CaO19.4163, CaO19.2713, CaO19.2579, CaO19.496, CaO19.6286, MLH1, MSH3, MSH2, POL30 -> Mismatched DNA binding
MLH3, PMS1, MLH1, MSH3, MSH2 -> Mismatch repair complex
RAD1, RAD2, CaO19.607, RAD14, RAD10 -> Nucleotide-excision repair factor 1 complex, and XPG conserved site
CaO19.5675, UBC2, RAD18, RAD5, CaO19.5970 -> Rad6-Rad18 complex, and DNA helicase, UvrD/REP type
NPR1, CaO19.6980, CaO19.4185, CaO19.7082, CaO19.3854, HRK1 -> Mixed, incl. S-adenosyl-L-methionine transport, and Detection of chemical stimulus
ESP1, REC8, CaO19.5053, IRR1, PDS5, YCS4, SMC2, CaO19.1384, YCG1, SMC3, MMS21, CaO19.6189, CaO19.4161, CaO19.2673, BRN1, CaO19.3080, CaO19.3965, SMC1, MCD1, SMC5, SMC4, SMC6 -> Mixed, incl. RecF/RecN/SMC, N-terminal, and Mitotic chromosome condensation
ESP1, REC8, CaO19.5053, IRR1, PDS5, YCS4, SMC2, YCG1, SMC3, BRN1, CaO19.3080, SMC1, MCD1, SMC4 -> Mitotic chromosome condensation, and Cohesin complex
IRR1, PDS5, SMC3, SMC1, MCD1 -> Cohesin complex
YCS4, SMC2, YCG1, BRN1, SMC4 -> Condensin complex
MMS21, CaO19.4161, CaO19.2673, CaO19.3965, SMC5, SMC6 -> Smc5-Smc6 complex
NTG1, APN2, CaO19.3639, UNG1, CaO19.7442, APN1, CaO19.3431, FPG1, OGG1, CaO19.652, CaO19.7576 -> DNA N-glycosylase activity, and DNA-(apurinic or apyrimidinic site) endonuclease activity
NTG1, APN2, UNG1, CaO19.7442, APN1, OGG1 -> DNA N-glycosylase activity, and Double-stranded DNA exodeoxyribonuclease activity
HMI1, PIF1, MPH1, MHR1, CCE1, MGM101 -> Mixed, incl. Replication fork reversal, and Mitochondrial chromosome
SIZ1, UBA2, LAS1, ULP3, TOP2, TOP1, CaO19.7091, CaO19.2835, ULP2, GRC3, SMT3, CaO19.2326, UBC9, CaO19.5438, CaO19.291, CaO19.5020, HEX3 -> Mixed, incl. Protein sumoylation, and SUMO binding
SIZ1, UBA2, ULP3, TOP2, TOP1, CaO19.2835, ULP2, SMT3, UBC9, CaO19.291 -> Protein sumoylation, and Topoisomerase
SIZ1, ULP3, ULP2, SMT3, UBC9 -> Protein desumoylation, and Protein sumoylation
SMI1, MKK2, WSC1, RLM1, WSC2, SAC7, BCK1, RHO1, BEM2, ROM2, PKC1 -> Mixed, incl. Regulation of cell wall organization or biogenesis, and WSC domain
SPO22, CaO19.5212, CaO19.1874, SPO11, CaO19.3306 -> Meiotic recombination checkpoint signaling, and Synaptonemal structure
CaO19.4080, CaO19.1309, CaO19.5564, CaO19.5614, RNH1, RNH35 -> RNA-DNA hybrid ribonuclease activity
WSC1, WSC2, RHO1, ROM2, PKC1 -> WSC domain, and C1-like domain superfamily
RAD32, CaO19.2184, CaO19.4658, PDK2, NDE1 -> Mixed, incl. UmuC domain, and CHY zinc finger
CaO19.2739, CAC2, CaO19.6898, CaO19.6625, CaO19.7627, ASF1, RTT106, RTT109, HIR1, HIR3, CaO19.4248, HIR2, HPC2 -> Mixed, incl. DNA replication-independent chromatin assembly, and CAF-1 complex
CaO19.2739, CAC2, ASF1, RTT106, HIR1, HIR3, HIR2, HPC2 -> DNA replication-independent chromatin assembly, and CAF-1 complex
CaO19.3295, CHL4, ZCF4, CaO19.2328, DAD1, CaO19.229, SPC34, GDS1, CaO19.1961, CaO19.4246, ZCF22, CTF5, CaO19.5631, CaO19.4557, CaO19.7033, CaO19.1852, DAD4, CSM1, CSE4, DUO1, SPC25, SPC19, CaO19.2639, DAD3, CaO19.2352, MTW1, DAD2, CaO19.5824, CaO19.5821, NUF2, NDC80, CaO19.2519, RCA1, CaO19.6103, CaO19.6537, CaO19.1668, SPC24, HSK3, ASK1, DAM1 -> Kinetochore, and Alpha/beta hydrolase fold-1
CaO19.3295, CHL4, DAD1, CaO19.229, SPC34, CTF5, CaO19.5631, CaO19.4557, DAD4, CSE4, DUO1, SPC25, SPC19, DAD3, MTW1, DAD2, NUF2, NDC80, CaO19.2519, CaO19.6537, CaO19.1668, SPC24, HSK3, ASK1, DAM1 -> Kinetochore
CaO19.3295, CHL4, CaO19.229, CTF5, CaO19.5631, CaO19.4557, CSE4, SPC25, NUF2, NDC80, CaO19.2519, CaO19.6537, CaO19.1668, SPC24 -> Mixed, incl. NMS complex, and MIS12/MIND type complex
CaO19.4557, SPC25, NUF2, NDC80, SPC24 -> NMS complex
